Pyruvate oxidation in Sphaerotilus sulfidivorans D-507

Genome GCF_008329925.1 (Betaproteobacteria); 3 of 10 orthologous groups present.

- AceF, Pyruvate/2-oxoglutarate dehydrogenase complex, dihydrolipoamide acyltransferase (E2) component (COG0508; EC 2.3.1.12): EWH46_RS06695 (WP_149503229.1, 421 aa), EWH46_RS11705 (WP_149504068.1, 607 aa), EWH46_RS11710 (WP_149504069.1, 561 aa)
  N(6)-[(R)-dihydrolipoyl]-L-lysyl-[protein] + acetyl-CoA = N(6)-[(R)-S(8)-acetyldihydrolipoyl]-L-lysyl-[protein] + CoA
- PorG, Pyruvate:ferredoxin oxidoreductase or related 2-oxoacid:ferredoxin oxidoreductase, gamma subunit (COG1014; EC 1.2.7.1): EWH46_RS00640 (WP_149502142.1, 1179 aa), EWH46_RS17635 (WP_149505027.1, 1220 aa)
  2 oxidized [2Fe-2S]-[ferredoxin] + pyruvate + CoA = 2 reduced [2Fe-2S]-[ferredoxin] + acetyl-CoA + CO2 + H(+)
- AceE, Pyruvate dehydrogenase complex, dehydrogenase (E1) component (COG2609; EC 1.2.4.1): EWH46_RS11715 (WP_149504070.1, 896 aa)
  N(6)-[(R)-lipoyl]-L-lysyl-[protein] + pyruvate + H(+) = N(6)-[(R)-S(8)-acetyldihydrolipoyl]-L-lysyl-[protein] + CO2
Not found in this genome: AcoB (COG0022), PorA (COG0674), PorB (COG1013), AcoA (COG1071), PorD (COG1144), PflD (COG1882), PDC1 (COG3961)
